Organism: Sediminispirochaeta smaragdinae DSM 11293. Proteins placed by automatic annotation (unreviewed entries).

Sub-pathway: isopentenyl diphosphate from 1-deoxy-D-xylulose 5-phosphate
Step 1 of 6: 1-deoxy-D-xylulose-5-phosphate reductoisomerase (EC 1.1.1.267). Genes: dxr (Spirs_2869, E1R287)
  2-C-methyl-D-erythritol 4-phosphate + NADP(+) = 1-deoxy-D-xylulose 5-phosphate + NADPH + H(+) [RHEA:13717]
Step 3 of 6: 4-(cytidine 5'-diphospho)-2-C-methyl-D-erythritol kinase (EC 2.7.1.148). Genes: ispE (Spirs_1812, E1R6C0)
  4-CDP-2-C-methyl-D-erythritol + ATP = 4-CDP-2-C-methyl-D-erythritol 2-phosphate + ADP + H(+) [RHEA:18437]
Step 4 of 6: 2-C-methyl-D-erythritol 2,4-cyclodiphosphate synthase (EC 4.6.1.12). Genes: ispF (Spirs_4118, E1R9M9)
  4-CDP-2-C-methyl-D-erythritol 2-phosphate = 2-C-methyl-D-erythritol 2,4-cyclic diphosphate + CMP [RHEA:23864]
Step 5 of 6: (E)-4-hydroxy-3-methylbut-2-enyl-diphosphate synthase (flavodoxin) (EC 1.17.7.3). Genes: ispG (Spirs_2454, E1R3D7)
  (2E)-4-hydroxy-3-methylbut-2-enyl diphosphate + oxidized [flavodoxin] + H2O + 2 H(+) = 2-C-methyl-D-erythritol 2,4-cyclic diphosphate + reduced [flavodoxin] [RHEA:43604]
Step 6 of 6: 4-hydroxy-3-methylbut-2-enyl diphosphate reductase (EC 1.17.7.4). Genes: ispH (Spirs_3235, E1R5K5)
  isopentenyl diphosphate + 2 oxidized [2Fe-2S]-[ferredoxin] + H2O = (2E)-4-hydroxy-3-methylbut-2-enyl diphosphate + 2 reduced [2Fe-2S]-[ferredoxin] + 2 H(+) [RHEA:24488]
  dimethylallyl diphosphate + 2 oxidized [2Fe-2S]-[ferredoxin] + H2O = (2E)-4-hydroxy-3-methylbut-2-enyl diphosphate + 2 reduced [2Fe-2S]-[ferredoxin] + 2 H(+) [RHEA:24825]

Pathway: isopentenyl diphosphate biosynthesis via DXP pathway (isoprenoid biosynthesis) in Sediminispirochaeta smaragdinae DSM 11293.
